# Starch and sucrose metabolism - Boseongicola sp. MH-Pat-all_autometa_1-3
KEGG pathway bosg00500
Organism: Boseongicola sp. MH-Pat-all_autometa_1-3 (Prokaryotes > Bacteria > Alphaproteobacteria > Boseongicola)
Projected from a reference pathway through KEGG orthologs, so not all of it need apply to this organism.
Only part of this genome's gene assignments is listed here.
Class: Metabolism > Carbohydrate metabolism

## Glycogen biosynthesis, glucose-1P => glycogen/starch (module M00854, complete in this genome)
1. D-Glucose 1-phosphate => UDP-glucose. UTP + D-Glucose 1-phosphate <=> Diphosphate + UDP-glucose (R00289, EC 2.7.7.9). Catalysed by UTP--glucose-1-phosphate uridylyltransferase: galU (GKR98_15250).
2. UDP-glucose => Amylose. Reaction R00292.
3. From the substrate of step 1: D-Glucose 1-phosphate => ADP-glucose. ATP + D-Glucose 1-phosphate <=> Diphosphate + ADP-glucose (R00948, EC 2.7.7.27). Catalysed by glucose-1-phosphate adenylyltransferase: glgC (GKR98_09585).
4. ADP-glucose => Amylose. ADP-glucose + Amylose <=> ADP + Amylose (R02421, EC 2.4.1.21). Catalysed by starch synthase: glgA (GKR98_09580).
5. Amylose <=> Starch (R02110, EC 2.4.1.18). Catalysed by 1,4-alpha-glucan branching enzyme: glgB (GKR98_09590).

## Glycogen degradation, glycogen => glucose-6P (module M00855, partly present)
1. Starch => D-Glucose 1-phosphate. Starch + Orthophosphate <=> Amylose + D-Glucose 1-phosphate (R02111, EC 2.4.1.1). Catalysed by glycogen phosphorylase: glgP (GKR98_09595).
2. D-Glucose 1-phosphate <=> D-Glucose 6-phosphate (R08639, EC 5.4.2.2). Catalysed by phosphoglucomutase: GKR98_09570.

## Further reactions
Starch => Maltodextrin. Starch + n H2O <=> (n+1) Maltodextrin (R11261, EC 3.2.1.68). Catalysed by isoamylase: glgX (GKR98_09575).

## Modules complete in this genome
Glycogen biosynthesis, glucose-1P => glycogen/starch (M00854)
